# Predicted complex MYBBP1A-TUBA8
Organism: Homo sapiens
Complex Portal accession: CPX-15594

Components:
- MYBBP1A (Myb-binding protein 1A, UniProt Q9BQG0)
- TUBA8 (Tubulin alpha-8 chain, UniProt Q9NY65)

hu.MAP: huMAP3_02146.1
Evidence: machine learning method evidence used in automatic assertion (ECO:0008004)